Organism: Flavobacterium frigoris PS1. Proteins placed by automatic annotation (unreviewed entries).

Member: glycine hydroxymethyltransferase (EC 2.1.2.1). Genes: glyA (HJ01_02869, H7FU77)
  (6R)-5,10-methylene-5,6,7,8-tetrahydrofolate + glycine + H2O = (6S)-5,6,7,8-tetrahydrofolate + L-serine [RHEA:15481]
Member: methylenetetrahydrofolate reductase (NADH) (EC 1.5.1.54); methylenetetrahydrofolate reductase [NAD(P)H] (EC 1.5.1.20). Genes: HJ01_00501 (H7FMV3)
  (6S)-5-methyl-5,6,7,8-tetrahydrofolate + NAD(+) = (6R)-5,10-methylene-5,6,7,8-tetrahydrofolate + NADH + H(+) [RHEA:19821]
Member: methylenetetrahydrofolate dehydrogenase (NADP(+)) (EC 1.5.1.5); methenyltetrahydrofolate cyclohydrolase (EC 3.5.4.9). Genes: folD (HJ01_00214, H7FM16)
  (6R)-5,10-methylene-5,6,7,8-tetrahydrofolate + NADP(+) = (6R)-5,10-methenyltetrahydrofolate + NADPH [RHEA:22812]
  (6R)-5,10-methenyltetrahydrofolate + H2O = (6R)-10-formyltetrahydrofolate + H(+) [RHEA:23700]

Pathway: tetrahydrofolate interconversion (one-carbon metabolism) in Flavobacterium frigoris PS1.
